Biosynthesis of various siderophores - Moraxella veridica
KEGG pathway mvf00975
Organism: Moraxella veridica (Prokaryotes > Bacteria > other Gammaproteobacteria > Moraxella)
Genes are placed on KEGG's reference pathway by orthology. The organism may not use every step.
Only part of this genome's gene assignments is listed here.
Class: Metabolism > Biosynthesis of other secondary metabolites

## Reactions
* Links L-Aspartate 4-semialdehyde and L-2,4-Diaminobutanoate. L-Glutamate + L-Aspartate 4-semialdehyde <=> 2-Oxoglutarate + L-2,4-Diaminobutanoate (R06977, EC 2.6.1.76). Catalysed by diaminobutyrate-2-oxoglutarate transaminase: ACE1C5_01375.
